Butanoate metabolism - Streptomyces vinaceus
KEGG pathway svn00650
Organism: Streptomyces vinaceus (Prokaryotes > Bacteria > Actinomycetota > Streptomyces)
Genes are placed on KEGG's reference pathway by orthology. The organism may not use every step.
Class: Metabolism > Carbohydrate metabolism

[GABA (gamma-Aminobutyrate) shunt (module M00027, complete in this genome)]
(1) L-Glutamate => 4-Aminobutanoate. L-Glutamate <=> 4-Aminobutanoate + CO2 (R00261, EC 4.1.1.15). Catalysed by glutamate decarboxylase: CP980_03940.
(2) 4-Aminobutanoate <=> Succinate semialdehyde. 4-Aminobutanoate + 2-Oxoglutarate <=> Succinate semialdehyde + L-Glutamate (R01648, EC 2.6.1.19). Catalysed by 4-aminobutyrate aminotransferase: CP980_06610; 4-aminobutyrate aminotransferase / (S)-3-amino-2-methylpropionate transaminase / 5-aminovalerate transaminase: gabT (CP980_09120).
(3) Succinate semialdehyde => Succinate. Succinate semialdehyde + NAD+ + H2O <=> Succinate + NADH + H+ (R00713, EC 1.2.1.16). Catalysed by succinate-semialdehyde dehydrogenase / glutarate-semialdehyde dehydrogenase: CP980_01950, CP980_13470. Alternatively: Succinate semialdehyde + NADP+ + H2O <=> Succinate + NADPH + H+ (R00714, EC 1.2.1.16, 1.2.1.79). Catalysed by succinate-semialdehyde dehydrogenase / glutarate-semialdehyde dehydrogenase: CP980_01950, CP980_13470.

[Ketone body biosynthesis, acetyl-CoA => acetoacetate/3-hydroxybutyrate/acetone (module M00088, partly present)]
(1) Acetyl-CoA <=> Acetoacetyl-CoA. 2 Acetyl-CoA <=> CoA + Acetoacetyl-CoA (R00238, EC 2.3.1.9). Catalysed by acetyl-CoA C-acetyltransferase: CP980_06030, CP980_10525, CP980_20335, CP980_29930.
(2) Acetoacetyl-CoA + Acetyl-CoA => (S)-3-Hydroxy-3-methylglutaryl-CoA. Reaction R01978. No gene is listed for this step.
(3) (S)-3-Hydroxy-3-methylglutaryl-CoA => Acetoacetate + Acetyl-CoA. (S)-3-Hydroxy-3-methylglutaryl-CoA <=> Acetyl-CoA + Acetoacetate (R01360, EC 4.1.3.4). Catalysed by hydroxymethylglutaryl-CoA lyase: CP980_21590.
(4) Acetoacetate <=> (R)-3-Hydroxybutanoate. (R)-3-Hydroxybutanoate + NAD+ <=> Acetoacetate + NADH + H+ (R01361, EC 1.1.1.30). Catalysed by 3-hydroxybutyrate dehydrogenase: CP980_02520.
(5) From the product of step 3: Acetoacetate => Acetone. Reaction R01366. No gene is listed for this step.

[Further reactions]
* Acetoacetate => Acetoacetyl-CoA. ATP + Acetoacetate + CoA <=> AMP + Diphosphate + Acetoacetyl-CoA (R01357, EC 6.2.1.16). Catalysed by acetoacetyl-CoA synthetase: CP980_28010.
* Succinate <=> Fumarate. Quinone + Succinate <=> Hydroquinone + Fumarate (R02164, EC 1.3.5.1). Catalysed by succinate dehydrogenase flavoprotein subunit: CP980_05165, CP980_12125, CP980_13160; succinate dehydrogenase iron-sulfur subunit: CP980_05160, CP980_12130, CP980_13165; succinate dehydrogenase cytochrome b subunit: CP980_05170, sdhC (CP980_13150); succinate dehydrogenase membrane anchor subunit: CP980_13155.
* (R)-Malate <=> Pyruvate. (R)-Malate + NAD+ <=> Pyruvate + CO2 + NADH + H+ (R00215, EC 1.1.1.83). Catalysed by tartrate dehydrogenase/decarboxylase / D-malate dehydrogenase: CP980_32760.
* Pyruvate => Acetyl-CoA. Acetyl-CoA + Formate <=> CoA + Pyruvate (R00212, EC 2.3.1.54). Catalysed by formate C-acetyltransferase: pflB (CP980_19805).
* Pyruvate => (S)-2-Acetolactate. (S)-2-Acetolactate + CO2 <=> 2 Pyruvate (R00226, EC 2.2.1.6). Catalysed by acetolactate synthase I/II/III large subunit: CP980_09920, CP980_21655; acetolactate synthase I/III small subunit: ilvN (CP980_09915).
* Pyruvate => Acetyl-CoA. 2 Reduced ferredoxin + Acetyl-CoA + CO2 + 2 H+ <=> 2 Oxidized ferredoxin + Pyruvate + CoA (R01196, EC 1.2.7.11). Catalysed by 2-oxoglutarate/2-oxoacid ferredoxin oxidoreductase subunit alpha: CP980_14210; 2-oxoglutarate/2-oxoacid ferredoxin oxidoreductase subunit beta: CP980_14215.
* Crotonoyl-CoA => Butanoyl-CoA. Butanoyl-CoA + NAD+ <=> Crotonoyl-CoA + NADH + H+ (R01171, EC 1.3.1.44). Catalysed by enoyl-[acyl-carrier protein] reductase / trans-2-enoyl-CoA reductase (NAD+): fabV (CP980_31775).
* Crotonoyl-CoA <=> (S)-3-Hydroxybutanoyl-CoA. (S)-3-Hydroxybutanoyl-CoA <=> Crotonoyl-CoA + H2O (R03026, EC 4.2.1.17). Catalysed by enoyl-CoA hydratase: CP980_10195, CP980_32620; 3-hydroxyacyl-CoA dehydrogenase / enoyl-CoA hydratase / 3-hydroxybutyryl-CoA epimerase: CP980_06025.
* (S)-3-Hydroxybutanoyl-CoA <=> Acetoacetyl-CoA. (S)-3-Hydroxybutanoyl-CoA + NAD+ <=> Acetoacetyl-CoA + NADH + H+ (R01975, EC 1.1.1.35). Catalysed by 3-hydroxyacyl-CoA dehydrogenase / enoyl-CoA hydratase / 3-hydroxybutyryl-CoA epimerase: CP980_06025.
* (S)-3-Hydroxybutanoyl-CoA <=> Acetoacetyl-CoA. (S)-3-Hydroxybutanoyl-CoA + NADP+ <=> Acetoacetyl-CoA + NADPH + H+ (R01976, EC 1.1.1.157). Catalysed by 3-hydroxybutyryl-CoA dehydrogenase: CP980_06470, CP980_10600, CP980_16690, CP980_26770, CP980_32575, CP980_33465.
* (S)-3-Hydroxybutanoyl-CoA <=> (R)-3-Hydroxybutanoyl-CoA (R03276, EC 5.1.2.3). Catalysed by 3-hydroxyacyl-CoA dehydrogenase / enoyl-CoA hydratase / 3-hydroxybutyryl-CoA epimerase: CP980_06025.
* Crotonoyl-CoA => Butanoyl-CoA. Butanoyl-CoA + NADP+ <=> Crotonoyl-CoA + NADPH + H+ (R09738, EC 1.3.1.86). Catalysed by crotonyl-CoA reductase: ccrA (CP980_06480).
* Maleic acid <=> Fumarate (R01087, EC 5.2.1.1). Catalysed by maleate isomerase: CP980_30495.

[Modules complete in this genome]
* GABA (gamma-Aminobutyrate) shunt (M00027)
